Multi-process regulation > Programmed Cell Death (PCD) system > regulatory protein (CAD1)
Beta vulgaris subsp. vulgaris, MapMan bin assignment (MapMan store resource 534)

Identifier: 27.2.9
Parent bin: Multi-process regulation > Programmed Cell Death (PCD) system

Genes assigned to this bin (2):
- bv7_157290_sfuw
- bv8_200980_ojda
